MapMan bin: DNA damage response > base excision repair (BER) > apurinic/apyrimidinic (AP) endonuclease activities > AP-endonuclease (ARP)
Species: Zea mays
Database: MapMan bin assignment (MapMan store resource 537)
Identifier: 14.5.10.3
Parent bin: DNA damage response > base excision repair (BER) > apurinic/apyrimidinic (AP) endonuclease activities

Genes assigned to this bin (2):
- LOC100191243 (uncharacterized LOC100191243)
- LOC100280514 (uncharacterized LOC100280514)
